Peptidoglycan recycling in Kosakonia cowanii JCM 10956 = DSM 18146

Class: Cell wall biogenesis. Proteins placed by automatic annotation (unreviewed entries).

Member: N-acetylglucosamine kinase (EC 2.7.1.59). Genes: nagK (BWI95_14400, A0A807LLI2)
  N-acetyl-D-glucosamine + ATP = N-acetyl-D-glucosamine 6-phosphate + ADP + H(+) [RHEA:17417]
Member: anhydro-N-acetylmuramic acid kinase (EC 2.7.1.170). Genes: anmK (BWI95_15480, A0A807LG79)
  1,6-anhydro-N-acetyl-beta-muramate + ATP + H2O = N-acetyl-D-muramate 6-phosphate + ADP + H(+) [RHEA:24952]
Member: N-acetylmuramic acid 6-phosphate etherase (EC 4.2.1.126). Genes: murQ (BWI95_02590, A0A807LEU6)
  N-acetyl-D-muramate 6-phosphate + H2O = N-acetyl-D-glucosamine 6-phosphate + (R)-lactate [RHEA:26410]
Member: UDP-N-acetylmuramate L-alanyl-gamma-D-glutamyl-meso-2,6-diaminoheptanedioate ligase (EC 6.3.2.45). Genes: mpl (BWI95_03095, A0A807LCW0)
  UDP-N-acetyl-alpha-D-muramate + L-alanyl-gamma-D-glutamyl-meso-2,6-diaminopimelate + ATP = UDP-N-acetyl-alpha-D-muramoyl-L-alanyl-gamma-D-glutamyl-meso-2,6-diaminopimelate + ADP + phosphate + H(+) [RHEA:29563]
Other members. Genes: nagZ (BWI95_14335, A0A807LFS9)
